3-deoxy-D-manno-octulosonate biosynthesis in Grimontia sedimenti

Class: Carbohydrate biosynthesis. Proteins placed by automatic annotation (unreviewed entries).

Sub-pathway: 3-deoxy-D-manno-octulosonate from D-ribulose 5-phosphate
Step 2 of 3: 3-deoxy-8-phosphooctulonate synthase (EC 2.5.1.55). Genes: kdsA (G5S52_18400, A0A6M1RHD6)
  D-arabinose 5-phosphate + phosphoenolpyruvate + H2O = 3-deoxy-alpha-D-manno-2-octulosonate-8-phosphate + phosphate [RHEA:14053]
